FAD biosynthesis in Palleronia abyssalis

Class: Cofactor biosynthesis. Proteins placed by automatic annotation (unreviewed entries).

Sub-pathway: FAD from FMN
Step 1 of 1: FAD synthase (EC 2.7.7.2); riboflavin kinase (EC 2.7.1.26). Genes: ribF (PAA8504_03718, A0A2R8C0K2)
  FMN + ATP + H(+) = FAD + diphosphate [RHEA:17237]
  riboflavin + ATP = FMN + ADP + H(+) [RHEA:14357]
